MapMan bin: Amino acid metabolism > biosynthesis > shikimate family > tryptophan > indole-3-glycerol phosphate synthase
Species: Oryza alta
Database: MapMan bin assignment (PLAZA 5.0)
Identifier: 4.1.5.3.4
Parent bin: Amino acid metabolism > biosynthesis > shikimate family > tryptophan

Genes assigned to this bin (7):
GWHGAZTO094499, GWHGAZTO050352, GWHGAZTO096852, GWHGAZTO047864, GWHGAZTO079695, GWHGAZTO079696, GWHGAZTO030013
